One subsystem of Gut microbiome atlas model msp_0118, a genome-scale metabolic model of unclassified Bacteroides (metagenomic species pangenome msp_0118): 3 reactions.
The model file names no subsystems; reactions are grouped by the subsystem or pathway that their identifiers have in BiGG, VMH, KEGG or MetaCyc, so a group may be only a fragment of its pathway.

1. Formamide amidohydrolase, EC 3.5.1.49
   H2O + Formamide => NH3 + Formate  (cytosol)

2. amygdalin beta-glucosidase, EC 3.2.1.117
   H2O + (R)-Amygdalin => D-Glucose + (R)-Prunasin  (cytosol)

3. (R)-Prunasin beta-D-glucohydrolase, EC 3.2.1.118
   H2O + (R)-Prunasin => D-Glucose + Mandelonitrile  (cytosol)

Subsystem: Cyanoamino acid metabolism